Organism: Yoonia litorea. Proteins placed by automatic annotation (unreviewed entries).

Sub-pathway: (S)-dihydroorotate from bicarbonate
Step 1 of 3: carbamoyl-phosphate synthase (glutamine-hydrolyzing) (EC 6.3.5.5); glutaminase (EC 3.5.1.2). Genes: carA (SAMN05444714_1649, A0A1I6MEE9)
  hydrogencarbonate + L-glutamine + 2 ATP + H2O = carbamoyl phosphate + L-glutamate + 2 ADP + phosphate + 2 H(+) [RHEA:18633]
  L-glutamine + H2O = L-glutamate + NH4(+) [RHEA:15889]
Step 1 of 3: carbamoyl-phosphate synthase (glutamine-hydrolyzing) (EC 6.3.5.5); carbamoyl-phosphate synthase (ammonia) (EC 6.3.4.16). Genes: carB (SAMN05444714_1945, A0A1I6MK52)
  hydrogencarbonate + L-glutamine + 2 ATP + H2O = carbamoyl phosphate + L-glutamate + 2 ADP + phosphate + 2 H(+) [RHEA:18633]
  hydrogencarbonate + NH4(+) + 2 ATP = carbamoyl phosphate + 2 ADP + phosphate + 2 H(+) [RHEA:18029]
Step 2 of 3: aspartate carbamoyltransferase (EC 2.1.3.2). Genes: pyrB (SAMN05444714_0126, A0A1I6L342)
  carbamoyl phosphate + L-aspartate = N-carbamoyl-L-aspartate + phosphate + H(+) [RHEA:20013]
Step 3 of 3: dihydroorotase (EC 3.5.2.3). Genes: pyrC (SAMN05444714_1552, A0A1I6MD00)
  (S)-dihydroorotate + H2O = N-carbamoyl-L-aspartate + H(+) [RHEA:24296]

Sub-pathway: orotate from (S)-dihydroorotate (quinone route)
Step 1 of 1: dihydroorotate dehydrogenase (quinone) (EC 1.3.5.2). Genes: SAMN05444714_1869 (A0A1I6MIU2)
  (S)-dihydroorotate + a quinone = orotate + a quinol [RHEA:30187]

Sub-pathway: UMP from orotate
Step 1 of 2: orotate phosphoribosyltransferase (EC 2.4.2.10). Genes: pyrE (SAMN05444714_1553, A0A1I6MCP2)
  orotidine 5'-phosphate + diphosphate = orotate + 5-phospho-alpha-D-ribose 1-diphosphate [RHEA:10380]
Step 2 of 2: orotidine-5'-phosphate decarboxylase (EC 4.1.1.23). Genes: pyrF (SAMN05444714_2067, A0A1I6MTK0)
  orotidine 5'-phosphate + H(+) = UMP + CO2 [RHEA:11596]

Pathway: UMP biosynthesis via de novo pathway (pyrimidine metabolism) in Yoonia litorea.
